Organism: Solimicrobium silvestre. Proteins placed by automatic annotation (unreviewed entries).

Member: apolipoprotein N-acyltransferase (EC 2.3.1.269). Genes: lnt (S2091_1749, A0A2S9H1A7)
  N-terminal S-1,2-diacyl-sn-glyceryl-L-cysteinyl-[lipoprotein] + a glycerophospholipid = N-acyl-S-1,2-diacyl-sn-glyceryl-L-cysteinyl-[lipoprotein] + a 2-acyl-sn-glycero-3-phospholipid + H(+) [RHEA:48228]

Pathway: lipoprotein biosynthesis (N-acyl transfer) (protein modification) in Solimicrobium silvestre.
